Organism: Labedella phragmitis. Proteins placed by automatic annotation (unreviewed entries).

Sub-pathway: UDP-N-acetyl-alpha-D-glucosamine from N-acetyl-alpha-D-glucosamine 1-phosphate
Step 1 of 1: UDP-N-acetylglucosamine diphosphorylase (EC 2.7.7.23); glucosamine-1-phosphate N-acetyltransferase (EC 2.3.1.157). Genes: glmU (ELQ90_12645, A0A444PR98)
  N-acetyl-alpha-D-glucosamine 1-phosphate + UTP + H(+) = UDP-N-acetyl-alpha-D-glucosamine + diphosphate [RHEA:13509]
  alpha-D-glucosamine 1-phosphate + acetyl-CoA = N-acetyl-alpha-D-glucosamine 1-phosphate + CoA + H(+) [RHEA:13725]

Pathway: UDP-N-acetyl-alpha-D-glucosamine biosynthesis (nucleotide-sugar biosynthesis) in Labedella phragmitis.
